A KEGG organism pathway
Organism: Leptotrichia wadei (Prokaryotes > Bacteria > Fusobacteriota > Leptotrichia)
Projected from a reference pathway through KEGG orthologs, so not all of it need apply to this organism.

[Reaction sequence 1]
Step 1: D-Glucose 1-phosphate => dTDP-glucose. dTTP + D-Glucose 1-phosphate <=> Diphosphate + dTDP-glucose (R02328, EC 2.7.7.24). Catalysed by glucose-1-phosphate thymidylyltransferase: rmlA1 (JCM16777_0125).
Step 2: dTDP-glucose => dTDP-4-oxo-6-deoxy-D-glucose. dTDP-glucose <=> dTDP-4-oxo-6-deoxy-D-glucose + H2O (R06513, EC 4.2.1.46). Catalysed by dTDP-glucose 4,6-dehydratase: JCM16777_2059.
Step 3: dTDP-4-oxo-6-deoxy-D-glucose <=> dTDP-4-dehydro-beta-L-rhamnose (R06514, EC 5.1.3.13). Catalysed by dTDP-4-dehydrorhamnose 3,5-epimerase: rfbC (JCM16777_2060).
Step 4: dTDP-4-dehydro-beta-L-rhamnose => dTDP-L-rhamnose. dTDP-L-rhamnose + NADP+ <=> dTDP-4-dehydro-beta-L-rhamnose + NADPH + H+ (R02777, EC 1.1.1.133). Catalysed by dTDP-4-dehydrorhamnose reductase: JCM16777_0142.

[Further reactions]
- D-Glucose 1-phosphate <=> D-Glucose 6-phosphate (R08639, EC 5.4.2.2). Catalysed by phosphoglucomutase: JCM16777_1918.
- D-Glucose => D-Glucose 6-phosphate. ATP + D-Glucose <=> ADP + D-Glucose 6-phosphate (R00299, EC 2.7.1.2). Catalysed by glucokinase: glcK (JCM16777_1226).

[Compounds on the reference map, across all species]
D-Glucose; D-Glucose 6-phosphate; D-Glucose 1-phosphate; myo-Inositol; Streptomycin; dTDP-4-dehydro-beta-L-rhamnose; 2,4,6/3,5-Pentahydroxycyclohexanone; dTDP-glucose; Streptidine 6-phosphate; Streptomycin 6-phosphate; 1-Amino-1-deoxy-scyllo-inositol; Dihydrostreptomycin 6-phosphate; 1-Amino-1-deoxy-scyllo-inositol 4-phosphate; 1-Guanidino-1-deoxy-scyllo-inositol 4-phosphate; 1D-1-Guanidino-3-amino-1,3-dideoxy-scyllo-inositol; dTDP-L-rhamnose; dTDP-L-dihydrostreptose; 1D-myo-Inositol 3-phosphate; 1-Guanidino-1-deoxy-scyllo-inositol; 1D-1-Guanidino-1-deoxy-3-dehydro-scyllo-inositol; O-(1->4)-alpha-L-Dihydrostreptosyl-streptidine 6-phosphate; NDP-N-methyl-L-glucosamine; N1-Amidinostreptamine 6-phosphate; dTDP-4-oxo-6-deoxy-D-glucose

Name of this pathway: Streptomycin biosynthesis - Leptotrichia wadei
KEGG pathway lwd00521
Class: Metabolism > Biosynthesis of other secondary metabolites

Streptomycin is an aminocyclitol-aminoglycoside antibiotic produced by Streptomyces griseus. Streptomycin consists of aminocyclitol (streptidine), 6-deoxyhexose (streptose), and N-methyl-L-glucosamine moieties, which are formed by independent biosynthetic pathways. All of the moieties are derived from D-glucose. The streptidine moiety is synthesized via myo-inositol, which is then oxidized at C-1 and transaminated to give scyllo-inosamine. After phosphorylation, the compound is transamidinated by arginine. The same procedure is repeated at the C-3 position. The streptose moiety is made from D-glucose via a dTDP-glucose pathway. The exact biosynthetic route for the N-methyl-L-glucosamine moiety is unknown, though the biosynthetic gene cluster have been proposed.

[Modules complete in this genome]
- dTDP-L-Rha biosynthesis, Glc-1P => dTDP-L-Rha (M00793)

[Related pathways]
- Polyketide sugar unit biosynthesis
